A KEGG organism pathway
Organism: Mariniflexile rhizosphaerae (Prokaryotes > Bacteria > Bacteroidota > Mariniflexile)
Genes are placed on KEGG's reference pathway by orthology. The organism may not use every step.

[Reaction sequence 1]
(1) Phosphatidate => CDP-diacylglycerol. CTP + Phosphatidate <=> Diphosphate + CDP-diacylglycerol (R01799, EC 2.7.7.41). Catalysed by phosphatidate cytidylyltransferase: CJ739_450.
(2) CDP-diacylglycerol => Phosphatidylserine. CDP-diacylglycerol + L-Serine <=> CMP + Phosphatidylserine (R01800, EC 2.7.8.8). Catalysed by CDP-diacylglycerol---serine O-phosphatidyltransferase: CJ739_147.
(3) Phosphatidylserine => Phosphatidylethanolamine. Phosphatidylserine <=> Phosphatidylethanolamine + CO2 (R02055, EC 4.1.1.65). Catalysed by phosphatidylserine decarboxylase: CJ739_451.

[Further reactions]
  1,2-Diacyl-sn-glycerol => Phosphatidate. ATP + 1,2-Diacyl-sn-glycerol <=> ADP + Phosphatidate (R02240, EC 2.7.1.107). Catalysed by diacylglycerol kinase (ATP): CJ739_3658.
  sn-Glycero-3-phosphocholine => sn-Glycerol 3-phosphate + Choline. sn-Glycero-3-phosphocholine + H2O <=> Choline + sn-Glycerol 3-phosphate (R01030, EC 3.1.4.46). Catalysed by glycerophosphoryl diester phosphodiesterase: CJ739_1304, CJ739_914.
  sn-Glycerol 3-phosphate <=> Glycerone phosphate. sn-Glycerol 3-phosphate + NAD+ <=> Glycerone phosphate + NADH + H+ (R00842, EC 1.1.1.94). Catalysed by glycerol-3-phosphate dehydrogenase (NAD(P)+): CJ739_1719.
  1-Acyl-sn-glycerol 3-phosphate => Phosphatidate. Phosphatidate + CoA <=> 1-Acyl-sn-glycerol 3-phosphate + Acyl-CoA (R02241, EC 2.3.1.51). Catalysed by 1-acyl-sn-glycerol-3-phosphate acyltransferase: CJ739_1382, CJ739_1448.
  sn-Glycerol 3-phosphate <=> Glycerone phosphate. sn-Glycerol 3-phosphate + NADP+ <=> Glycerone phosphate + NADPH + H+ (R00844, EC 1.1.1.94). Catalysed by glycerol-3-phosphate dehydrogenase (NAD(P)+): CJ739_1719.
  sn-Glycerol 3-phosphate <=> Glycerone phosphate. sn-Glycerol 3-phosphate + FAD <=> Glycerone phosphate + FADH2 (R00848, EC 1.1.5.3). Catalysed by glycerol-3-phosphate dehydrogenase: CJ739_3060.
  sn-Glycero-3-phosphoethanolamine => Ethanolamine + sn-Glycerol 3-phosphate. sn-Glycero-3-phosphoethanolamine + H2O <=> Ethanolamine + sn-Glycerol 3-phosphate (R01470, EC 3.1.4.46). Catalysed by glycerophosphoryl diester phosphodiesterase: CJ739_1304, CJ739_914.
  CDP-diacylglycerol => Phosphatidylglycerophosphate. CDP-diacylglycerol + sn-Glycerol 3-phosphate <=> CMP + Phosphatidylglycerophosphate (R01801, EC 2.7.8.5). Catalysed by CDP-diacylglycerol---glycerol-3-phosphate 3-phosphatidyltransferase: CJ739_3188.

The pathway described above: Glycerophospholipid metabolism - Mariniflexile rhizosphaerae
KEGG pathway marf00564
Class: Metabolism > Lipid metabolism

[Modules complete in this genome]
  Phosphatidylethanolamine (PE) biosynthesis, PA => PS => PE (M00093)
